A KEGG organism pathway
Organism: Microcoleus vaginatus (Prokaryotes > Bacteria > Cyanobacteriota > Microcoleus)
Derived from the reference map by orthology, which does not show that the pathway is active here.

Reaction sequence 1:
1) D-Glucose 1-phosphate => ADP-glucose. ATP + D-Glucose 1-phosphate <=> Diphosphate + ADP-glucose (R00948, EC 2.7.7.27). Catalysed by glucose-1-phosphate adenylyltransferase: D0A34_04685.
2) ADP-glucose => Amylose. ADP-glucose + Amylose <=> ADP + Amylose (R02421, EC 2.4.1.21). Catalysed by starch synthase: glgA (D0A34_17295).
3) Amylose <=> Starch (R02110, EC 2.4.1.18). Catalysed by 1,4-alpha-glucan branching enzyme: D0A34_12675, D0A34_16295; 1,4-alpha-glucan branching enzyme: D0A34_08485.
4) Starch => Maltodextrin. Starch + n H2O <=> (n+1) Maltodextrin (R11261, EC 3.2.1.68). Catalysed by isoamylase: glgX (D0A34_14475).
5) Maltodextrin <=> 1-alpha-D-[(1->4)-alpha-D-Glucosyl](n-1)-alpha-D-glucopyranoside (R01824, EC 5.4.99.15). Catalysed by (1->4)-alpha-D-glucan 1-alpha-D-glucosylmutase: treY (D0A34_07545).
6) 1-alpha-D-[(1->4)-alpha-D-Glucosyl](n-1)-alpha-D-glucopyranoside => alpha,alpha-Trehalose. 1-alpha-D-[(1->4)-alpha-D-Glucosyl](n-1)-alpha-D-glucopyranoside + H2O <=> alpha,alpha-Trehalose + Maltodextrin (R11256, EC 3.2.1.141). Catalysed by maltooligosyltrehalose trehalohydrolase: treZ (D0A34_07555).

Further reactions:
* Starch => D-Glucose 1-phosphate. Starch + Orthophosphate <=> Amylose + D-Glucose 1-phosphate (R02111, EC 2.4.1.1). Catalysed by glycogen phosphorylase: D0A34_07625; 4-alpha-glucanotransferase: malQ (D0A34_06105).
* D-Glucose 1-phosphate => CDP-glucose. CTP + D-Glucose 1-phosphate <=> Diphosphate + CDP-glucose (R00956, EC 2.7.7.33). Catalysed by glucose-1-phosphate cytidylyltransferase: rfbF (D0A34_17820), rfbF (D0A34_01245).
* D-Glucose => D-Glucose 6-phosphate. ATP + D-Glucose <=> ADP + D-Glucose 6-phosphate (R00299, EC 2.7.1.2). Catalysed by glucokinase: D0A34_07565; glucokinase: D0A34_08185.
* D-Glucose 6-phosphate <=> D-Fructose 6-phosphate (R00771, EC 5.3.1.9). Catalysed by glucose-6-phosphate isomerase: D0A34_01325.
* D-Glucose 1-phosphate + ADP-glucose => alpha-Maltose 1-phosphate. ADP-glucose + D-Glucose 1-phosphate <=> ADP + alpha-Maltose 1-phosphate (R11530, EC 2.4.1.342). Catalysed by alpha-maltose-1-phosphate synthase: D0A34_10900.
* Cellobiose => D-Glucose. Cellobiose + H2O <=> 2 D-Glucose (R00306, EC 3.2.1.21). Catalysed by beta-glucosidase: D0A34_00130.
* Cellodextrin => Cellobiose + D-Glucose. Cellodextrin + (n-2) H2O <=> (n-2) D-Glucose + Cellobiose (R02887, EC 3.2.1.21). Catalysed by beta-glucosidase: D0A34_00130.
* Starch <=> Dextrin + Maltose (R02112, EC 3.2.1.1, 3.2.1.133). Catalysed by alpha-amylase: D0A34_12100, D0A34_16615; cyclomaltodextrinase / maltogenic alpha-amylase / neopullulanase: D0A34_04680; maltose alpha-D-glucosyltransferase / alpha-amylase: D0A34_27510, treS (D0A34_01625).
* Maltose => D-Glucose. Maltose + H2O <=> 2 D-Glucose (R00028, EC 3.2.1.20). Catalysed by alpha-glucosidase: D0A34_16645.
* Maltose <=> alpha,alpha-Trehalose (R01557, EC 5.4.99.16). Catalysed by maltose alpha-D-glucosyltransferase / alpha-amylase: D0A34_27510, treS.
* Maltose => D-Glucose + Amylose. Amylose + n D-Glucose <=> n Maltose (R05196, EC 2.4.1.25). Catalysed by 4-alpha-glucanotransferase: malQ.
* Starch <=> Cyclomaltodextrin (R11260, EC 2.4.1.19). Catalysed by cyclomaltodextrin glucanotransferase: D0A34_11685.
* Cyclomaltodextrin => Maltodextrin. Cyclomaltodextrin + H2O <=> Maltodextrin (R03122, EC 3.2.1.54). Catalysed by cyclomaltodextrinase / maltogenic alpha-amylase / neopullulanase: D0A34_04680.
* Maltodextrin => Maltose. Maltodextrin + H2O <=> Maltose (R11262, EC 3.2.1.1, 3.2.1.133). Catalysed by alpha-amylase: D0A34_12100, D0A34_16615; cyclomaltodextrinase / maltogenic alpha-amylase / neopullulanase: D0A34_04680; maltose alpha-D-glucosyltransferase / alpha-amylase: D0A34_27510, treS.
* Sucrose 6'-phosphate => Sucrose. Sucrose 6'-phosphate + H2O <=> Sucrose + Orthophosphate (R00805, EC 3.1.3.24). Catalysed by sucrose-6-phosphatase: D0A34_19850.
* Sucrose => D-Glucose + D-Fructose. Sucrose + H2O <=> D-Fructose + D-Glucose (R00801, EC 3.2.1.20). Catalysed by alpha-glucosidase: D0A34_16645.
* D-Fructose => D-Fructose 6-phosphate. ATP + D-Fructose <=> ADP + D-Fructose 6-phosphate (R00760, EC 2.7.1.4). Catalysed by fructokinase: D0A34_20260.
* D-Fructose + UDP-glucose => Sucrose. UDP-glucose + D-Fructose <=> UDP + Sucrose (R00806, EC 2.4.1.13). Catalysed by sucrose synthase: D0A34_10375.
* beta-D-Glucoside => D-Glucose. beta-D-Glucoside + H2O <=> D-Glucose + ROH (R03527, EC 3.2.1.21). Catalysed by beta-glucosidase: D0A34_00130.

This pathway is Starch and sucrose metabolism - Microcoleus vaginatus.
KEGG pathway mvag00500
Class: Metabolism > Carbohydrate metabolism

Modules complete in this genome:
* Trehalose biosynthesis, D-glucose-1P => trehalose (M00565)
* Glycogen biosynthesis, glucose-1P => glycogen/starch (M00854)
